L-proline biosynthesis in Alkaliphilus oremlandii OhILAs

Class: Amino-acid biosynthesis. Proteins placed by automatic annotation (unreviewed entries).

Sub-pathway: L-proline from L-glutamate 5-semialdehyde
Step 1 of 1: pyrroline-5-carboxylate reductase (EC 1.5.1.2). Genes: proC (Clos_0129, A8MFQ7)
  L-proline + NADP(+) = (S)-1-pyrroline-5-carboxylate + NADPH + 2 H(+) [RHEA:14109]
  L-proline + NAD(+) = (S)-1-pyrroline-5-carboxylate + NADH + 2 H(+) [RHEA:14105]
